Organism: Tripterygium wilfordii
Source: MapMan bin assignment (PLAZA 5.0)

Genes assigned to this bin (4):
TWI09G0872, TWI09G1327, TWI09G1367, TWI73G0812

MapMan bin: Cell wall organisation > lignin > monolignol biosynthesis > ferulate 5-hydroxylase (F5H)
Identifier: 21.6.1.6
Parent bin: Cell wall organisation > lignin > monolignol biosynthesis
